Glycine and Serine Metabolism in Salinimicrobium xinjiangense DSM 19287
Subsystem of EMBL GEMs Salinimicrobium xinjiangense DSM 19287, a genome-scale metabolic model of Salinimicrobium xinjiangense DSM 19287. It holds 10 reactions and 10 genes.
The model file names no subsystems; reactions are grouped by the subsystem or pathway that their identifiers have in BiGG, VMH, KEGG or MetaCyc, so a group may be only a fragment of its pathway.

1. D-serine dehydrogenase (DSERDHr)
   NADP+ + D-Serine <=> 2-Aminomalonate semialdehyde + H+ + NADPH  (cytosol)
   Genes: WP_029038104.1

2. L-serine dehydrogenase (LSERDHr), EC 1.1.1.276
   NADP+ + L-Serine <=> 2-Aminomalonate semialdehyde + H+ + NADPH  (cytosol)
   Genes: WP_029038104.1

3. Glycerate kinase (GLYCK2), EC 2.7.1.31
   ATP + (R)-Glycerate => D-Glycerate 2-phosphate + ADP + H+  (cytosol)

4. Phosphoglycerate dehydrogenase (PGCD), EC 1.1.1.95
   3-Phospho-D-glycerate + NAD+ => 3-Phosphohydroxypyruvate + H+ + NADH  (cytosol)
   Genes: WP_029036133.1 or WP_029037395.1 or WP_029037407.1 or WP_029037592.1

5. Phosphoserine transaminase (PSERT), EC 2.6.1.52
   3-Phosphohydroxypyruvate + L-Glutamate => 2-Oxoglutarate + O-Phospho-L-serine  (cytosol)
   Genes: WP_029036132.1

6. Phosphoserine phosphatase (L-serine) (PSP_L), EC 3.1.3.3
   H2O + O-Phospho-L-serine => Phosphate + L-Serine  (cytosol)

7. Glycine hydroxymethyltransferase, reversible (GHMT2r), EC 2.1.2.1
   L-Serine + 5,6,7,8-Tetrahydrofolate <=> Glycine + H2O + 5,10-Methylenetetrahydrofolate  (cytosol)
   Genes: WP_029037474.1

8. Glycine C-acetyltransferase (GLYAT), EC 2.3.1.37
   Acetyl-CoA + Glycine <=> L-2-Amino-3-oxobutanoate + CoA  (cytosol)
   Genes: WP_029036446.1 or WP_029038713.1

9. L-serine deaminase (SERD_L), EC 4.3.1.19
   L-Serine => Ammonium + Pyruvate  (cytosol)
   Genes: WP_029035969.1

10. D-serine deaminase (SERD_D), EC 4.3.1.18
   D-Serine => Ammonium + Pyruvate  (cytosol)
   Genes: WP_029035969.1